A KEGG organism pathway
Organism: Desulfofustis limnaeus (Prokaryotes > Bacteria > Thermodesulfobacteriota > Desulfofustis)
Derived from the reference map by orthology, which does not show that the pathway is active here.

[Reaction sequence 1 (genes listed for only part of it)]
Step 1: D-Erythrose 4-phosphate <=> 4-Phospho-D-erythronate. D-Erythrose 4-phosphate + NAD+ + H2O <=> 4-Phospho-D-erythronate + NADH + H+ (R01825, EC 1.2.1.72). Catalysed by D-erythrose 4-phosphate dehydrogenase: epd (DPPLL_02530).
Step 2: 4-Phospho-D-erythronate <=> 2-Oxo-3-hydroxy-4-phosphobutanoate. Reaction R04210. No gene is listed for this step.
Step 3: 2-Oxo-3-hydroxy-4-phosphobutanoate <=> O-Phospho-4-hydroxy-L-threonine. O-Phospho-4-hydroxy-L-threonine + 2-Oxoglutarate <=> 2-Oxo-3-hydroxy-4-phosphobutanoate + L-Glutamate (R05085, EC 2.6.1.52). Catalysed by phosphoserine aminotransferase: serC (DPPLL_15760).
Step 4: O-Phospho-4-hydroxy-L-threonine => 2-Amino-3-oxo-4-phosphonooxybutyrate. O-Phospho-4-hydroxy-L-threonine + NAD+ <=> 2-Amino-3-oxo-4-phosphonooxybutyrate + NADH + H+ (R05681, EC 1.1.1.262). Catalysed by 4-hydroxythreonine-4-phosphate dehydrogenase: pdxA_2 (DPPLL_10590).
Step 5: 2-Amino-3-oxo-4-phosphonooxybutyrate => 3-Amino-2-oxopropyl phosphate. 2-Amino-3-oxo-4-phosphonooxybutyrate <=> 3-Amino-2-oxopropyl phosphate + CO2 (R07406, EC 1.1.1.262). Catalysed by 4-hydroxythreonine-4-phosphate dehydrogenase: pdxA_2.
Step 6: 3-Amino-2-oxopropyl phosphate => Pyridoxine phosphate. 3-Amino-2-oxopropyl phosphate + 1-Deoxy-D-xylulose 5-phosphate <=> Pyridoxine phosphate + Orthophosphate + 2 H2O (R05838, EC 2.6.99.2). Catalysed by pyridoxine 5-phosphate synthase: DPPLL_17630.
Step 7: Pyridoxine phosphate => Pyridoxal phosphate. Pyridoxine phosphate + Oxygen <=> Hydrogen peroxide + Pyridoxal phosphate (R00278, EC 1.4.3.5). Catalysed by pyridoxamine 5'-phosphate oxidase: pdxH (DPPLL_25040).

[Further reactions]
* O-Phospho-4-hydroxy-L-threonine => 4-Hydroxy-L-threonine. O-Phospho-4-hydroxy-L-threonine + H2O <=> 4-Hydroxy-L-threonine + Orthophosphate (R05086, EC 4.2.3.1). Catalysed by threonine synthase: thrC (DPPLL_21610).
* Pyridoxine <=> Pyridoxal. Pyridoxine + Oxygen <=> Pyridoxal + Hydrogen peroxide (R01711, EC 1.4.3.5). Catalysed by pyridoxamine 5'-phosphate oxidase: pdxH.
* Pyridoxamine phosphate => Pyridoxal phosphate. Pyridoxamine phosphate + H2O + Oxygen <=> Pyridoxal phosphate + Ammonia + Hydrogen peroxide (R00277, EC 1.4.3.5). Catalysed by pyridoxamine 5'-phosphate oxidase: pdxH.
* Pyridoxamine <=> Pyridoxal. Pyridoxamine + H2O + Oxygen <=> Pyridoxal + Ammonia + Hydrogen peroxide (R01710, EC 1.4.3.5). Catalysed by pyridoxamine 5'-phosphate oxidase: pdxH.

This pathway is Vitamin B6 metabolism - Desulfofustis limnaeus.
KEGG pathway dlm00750
Class: Metabolism > Metabolism of cofactors and vitamins
